# Lipopolysaccharide biosynthesis - Thiomicrolovo sulfuroxydans
KEGG pathway tsul00540
Organism: Thiomicrolovo sulfuroxydans (Prokaryotes > Bacteria > Campylobacterota > Thiomicrolovo)
Derived from the reference map by orthology, which does not show that the pathway is active here.
Only part of this genome's gene assignments is listed here.
Class: Metabolism > Glycan biosynthesis and metabolism

## KDO2-lipid A biosynthesis, Raetz pathway, LpxL-LpxM type (module M00060, partly present)
1. UDP-N-acetyl-alpha-D-glucosamine => UDP-3-O-(3-hydroxytetradecanoyl)-N-acetylglucosamine. (3R)-3-Hydroxytetradecanoyl-[acyl-carrier protein] + UDP-N-acetyl-alpha-D-glucosamine <=> Acyl-carrier protein + UDP-3-O-(3-hydroxytetradecanoyl)-N-acetylglucosamine (R04567, EC 2.3.1.129). Catalysed by UDP-N-acetylglucosamine acyltransferase: LOH54_07155, lpxA (LOH54_09575).
2. UDP-3-O-(3-hydroxytetradecanoyl)-N-acetylglucosamine => UDP-3-O-(3-hydroxytetradecanoyl)-D-glucosamine. UDP-3-O-(3-hydroxytetradecanoyl)-N-acetylglucosamine + H2O <=> UDP-3-O-(3-hydroxytetradecanoyl)-D-glucosamine + Acetate (R04587, EC 3.5.1.108). Catalysed by UDP-3-O-[3-hydroxymyristoyl] N-acetylglucosamine deacetylase: lpxC (LOH54_09730).
3. UDP-3-O-(3-hydroxytetradecanoyl)-D-glucosamine => UDP-2,3-bis(3-hydroxytetradecanoyl)glucosamine. UDP-3-O-(3-hydroxytetradecanoyl)-D-glucosamine + (3R)-3-Hydroxytetradecanoyl-[acyl-carrier protein] <=> UDP-2,3-bis(3-hydroxytetradecanoyl)glucosamine + Acyl-carrier protein (R04550, EC 2.3.1.191). Catalysed by UDP-3-O-[3-hydroxymyristoyl] glucosamine N-acyltransferase: lpxD (LOH54_05165), lpxD (LOH54_05170).
4. UDP-2,3-bis(3-hydroxytetradecanoyl)glucosamine => Lipid X. UDP-2,3-bis(3-hydroxytetradecanoyl)glucosamine + H2O <=> UMP + Lipid X (R04549, EC 3.6.1.54). Catalysed by UDP-2,3-diacylglucosamine hydrolase: LOH54_10775.
5. UDP-2,3-bis(3-hydroxytetradecanoyl)glucosamine + Lipid X => Lipid A disaccharide. UDP-2,3-bis(3-hydroxytetradecanoyl)glucosamine + Lipid X <=> UDP + Lipid A disaccharide (R04606, EC 2.4.1.182). Catalysed by lipid-A-disaccharide synthase: lpxB (LOH54_07140).
6. Lipid A disaccharide => 2,3,2'3'-Tetrakis(3-hydroxytetradecanoyl)-D-glucosaminyl-1,6-beta-D-glucosamine 1,4'-bisphosphate. ATP + Lipid A disaccharide <=> ADP + 2,3,2'3'-Tetrakis(3-hydroxytetradecanoyl)-D-glucosaminyl-1,6-beta-D-glucosamine 1,4'-bisphosphate (R04657, EC 2.7.1.130). Catalysed by tetraacyldisaccharide 4'-kinase: LOH54_07310.
7. 2,3,2'3'-Tetrakis(3-hydroxytetradecanoyl)-D-glucosaminyl-1,6-beta-D-glucosamine 1,4'-bisphosphate => 3-Deoxy-D-manno-octulosonyl-lipid IV(A). 2,3,2'3'-Tetrakis(3-hydroxytetradecanoyl)-D-glucosaminyl-1,6-beta-D-glucosamine 1,4'-bisphosphate + CMP-3-deoxy-D-manno-octulosonate <=> 3-Deoxy-D-manno-octulosonyl-lipid IV(A) + CMP (R04658, EC 2.4.99.12). Catalysed by 3-deoxy-D-manno-octulosonic-acid transferase: waaA (LOH54_02590).
8. 3-Deoxy-D-manno-octulosonyl-lipid IV(A) => KDO2-lipid IVA. 3-Deoxy-D-manno-octulosonyl-lipid IV(A) + CMP-3-deoxy-D-manno-octulosonate <=> KDO2-lipid IVA + CMP (R05074, EC 2.4.99.13). Catalysed by 3-deoxy-D-manno-octulosonic-acid transferase: waaA.
9. KDO2-lipid IVA => Lauroyl-KDO2-lipid IV(A). Dodecanoyl-[acyl-carrier protein] + KDO2-lipid IVA <=> Lauroyl-KDO2-lipid IV(A) + Acyl-carrier protein (R05146, EC 2.3.1.241). Catalysed by Kdo2-lipid IVA lauroyltransferase/acyltransferase: LOH54_10280.
10. Lauroyl-KDO2-lipid IV(A) => KDO2-lipid A. Reaction R05075.

## Further reactions
- Octadecanoyl-[acyl-carrier protein] + H. pylori KDO2-lipid IVA <=> Stearoyl-KDO2-lipid IVA + Acyl-carrier protein (R12193, EC 2.3.1.-). Catalysed by Kdo2-lipid IVA lauroyltransferase/acyltransferase: LOH54_10280.
- 3-Deoxy-D-manno-octulosonyl-lipid IV(A) + CMP-3-deoxy-D-manno-octulosonate <=> Di[3-deoxy-D-manno-octulosonyl]-lipid IV(A) + CMP (R06285, EC 2.4.99.13). Catalysed by 3-deoxy-D-manno-octulosonic-acid transferase: waaA.

## Other genes on the map
- waaC (LOH54_10275): (GenBank) lipopolysaccharide heptosyltransferase I [K02841; EC 2.4.99.23]
- waaF (LOH54_11260): (GenBank) lipopolysaccharide heptosyltransferase II [K02843; EC 2.4.99.24]
